Organism: Asparagus officinalis
Source: MapMan bin assignment (PLAZA 5.0)

Genes assigned to this bin (1):
- evm.TU.AsparagusV1_01.2263.V1.1

MapMan bin: Chromatin organisation > post-translational histone modification > histone deacetylation > HD1 histone deacetylase family > class-I histone deacetylase activities > SNL-HDA19 histone deacetylase complex > deacetylase component HDA19
Identifier: 12.3.2.1.1.2.1
Parent bin: Chromatin organisation > post-translational histone modification > histone deacetylation > HD1 histone deacetylase family > class-I histone deacetylase activities > SNL-HDA19 histone deacetylase complex
